Organism: Danio rerio

Inferred computationally, by protein orthology, from the curated human pathway; names of forms and residue numbers follow that pathway's proteins.

Steps in order:

1. AKT phosphorylates FOXO1A
Equation: foxo1a + 3 ATP → phospho-foxo1a {O-phospho-L-threonine at 24, O-phospho-L-serine at 256, O-phospho-L-serine at 319} + 3 ADP
Takes place in: nucleoplasm
Catalysed by: Active AKT, protein serine/threonine kinase activity (EC 2.7.11.-)
Where:
  Active AKT = any of p-T308,S473-AKT1 (akt3b), p-T309,S474-AKT2 (akt2), p-T305,S472-AKT3 (akt3b)
  p-T308,S473-AKT1 (akt3b): with O-phospho-L-threonine at 308, O-phospho-L-serine at 473
  p-T309,S474-AKT2 (akt2): with O-phospho-L-threonine at 309, O-phospho-L-serine at 474
  p-T305,S472-AKT3 (akt3b): with O-phospho-L-threonine at 305, O-phospho-L-serine at 472
References, PMID: 16540465, 12114024, 12228231
Leads to: step 2

2. Phosphorylated FOXO1A is excluded from the nucleus
Equation: phospho-foxo1a {O-phospho-L-threonine at 24, O-phospho-L-serine at 256, O-phospho-L-serine at 319} [nucleoplasm] → phospho-foxo1a {O-phospho-L-threonine at 24, O-phospho-L-serine at 256, O-phospho-L-serine at 319} [cytosol]
References, PMID: 12228231

Members (3): akt2, akt3b, foxo1a

Name of the pathway: AKT-mediated inactivation of FOXO1A
Reactome R-DRE-211163; GO: regulation of type B pancreatic cell development (GO:2000074)

Parent pathway: Regulation of gene expression in beta cells

References, PMID: 12228231